# Protein homeostasis > ubiquitin-proteasome system > 26S proteasome > 20S core particle > beta-type components > component beta type-6

Organism: Brassica napus
Source: MapMan bin assignment (PLAZA 5.0)

Genes assigned to this bin (7):
- C06p26930
- C04p31790
- A09p53080
- A04p01400
- C01p39470
- C08p35780
- A07p25220

Identifier: 19.2.5.1.2.6
Parent bin: Protein homeostasis > ubiquitin-proteasome system > 26S proteasome > 20S core particle > beta-type components
